# Purine metabolism - Edaphobacter paludis
KEGG pathway epl00230
Organism: Edaphobacter paludis (Prokaryotes > Bacteria > Acidobacteriota > Edaphobacter)
Derived from the reference map by orthology, which does not show that the pathway is active here.
Only part of this genome's gene assignments is listed here.
Class: Metabolism > Nucleotide metabolism

## De novo purine biosynthesis, PRPP + glutamine => IMP (module M00048, complete in this genome)
1) 5-Phospho-alpha-D-ribose 1-diphosphate + L-Glutamine => 5-Phosphoribosylamine. 5-Phosphoribosylamine + Diphosphate + L-Glutamate <=> L-Glutamine + 5-Phospho-alpha-D-ribose 1-diphosphate + H2O (R01072, EC 2.4.2.14). Catalysed by amidophosphoribosyltransferase: purF (P4G45_16090).
2) 5-Phosphoribosylamine => 5'-Phosphoribosylglycinamide. ATP + 5-Phosphoribosylamine + Glycine <=> ADP + Orthophosphate + 5'-Phosphoribosylglycinamide (R04144, EC 6.3.4.13). Catalysed by phosphoribosylamine---glycine ligase: purD (P4G45_16310).
3) 5'-Phosphoribosylglycinamide => 5'-Phosphoribosyl-N-formylglycinamide. 10-Formyltetrahydrofolate + 5'-Phosphoribosylglycinamide <=> Tetrahydrofolate + 5'-Phosphoribosyl-N-formylglycinamide (R04325, EC 2.1.2.2). Catalysed by phosphoribosylglycinamide formyltransferase 1: purN (P4G45_15265).
4) 5'-Phosphoribosyl-N-formylglycinamide => 2-(Formamido)-N1-(5'-phosphoribosyl)acetamidine. ATP + 5'-Phosphoribosyl-N-formylglycinamide + L-Glutamine + H2O <=> ADP + Orthophosphate + 2-(Formamido)-N1-(5'-phosphoribosyl)acetamidine + L-Glutamate (R04463, EC 6.3.5.3). Catalysed by phosphoribosylformylglycinamidine synthase subunit PurS: purS (P4G45_15370); phosphoribosylformylglycinamidine synthase subunit PurQ / glutaminase: purQ (P4G45_10225); phosphoribosylformylglycinamidine synthase subunit PurL: purL (P4G45_16095).
5) 2-(Formamido)-N1-(5'-phosphoribosyl)acetamidine => Aminoimidazole ribotide. ATP + 2-(Formamido)-N1-(5'-phosphoribosyl)acetamidine <=> ADP + Orthophosphate + Aminoimidazole ribotide (R04208, EC 6.3.3.1). Catalysed by phosphoribosylformylglycinamidine cyclo-ligase: purM (P4G45_15260).
6) Aminoimidazole ribotide => 5-Carboxyamino-1-(5-phospho-D-ribosyl)imidazole. ATP + Aminoimidazole ribotide + HCO3- <=> ADP + Orthophosphate + 5-Carboxyamino-1-(5-phospho-D-ribosyl)imidazole (R07404, EC 6.3.4.18). Catalysed by 5-(carboxyamino)imidazole ribonucleotide synthase: purK (P4G45_00315).
7) 5-Carboxyamino-1-(5-phospho-D-ribosyl)imidazole <=> 1-(5-Phospho-D-ribosyl)-5-amino-4-imidazolecarboxylate (R07405, EC 5.4.99.18). Catalysed by 5-(carboxyamino)imidazole ribonucleotide mutase: purE (P4G45_00310).
8) 1-(5-Phospho-D-ribosyl)-5-amino-4-imidazolecarboxylate <=> 1-(5'-Phosphoribosyl)-5-amino-4-(N-succinocarboxamide)-imidazole. Reaction R04591.
9) 1-(5'-Phosphoribosyl)-5-amino-4-(N-succinocarboxamide)-imidazole <=> 1-(5'-Phosphoribosyl)-5-amino-4-imidazolecarboxamide. 1-(5'-Phosphoribosyl)-5-amino-4-(N-succinocarboxamide)-imidazole <=> Fumarate + 1-(5'-Phosphoribosyl)-5-amino-4-imidazolecarboxamide (R04559, EC 4.3.2.2). Catalysed by adenylosuccinate lyase: purB (P4G45_05240).
10) 1-(5'-Phosphoribosyl)-5-amino-4-imidazolecarboxamide => 1-(5'-Phosphoribosyl)-5-formamido-4-imidazolecarboxamide. 10-Formyltetrahydrofolate + 1-(5'-Phosphoribosyl)-5-amino-4-imidazolecarboxamide <=> Tetrahydrofolate + 1-(5'-Phosphoribosyl)-5-formamido-4-imidazolecarboxamide (R04560, EC 2.1.2.3). Catalysed by phosphoribosylaminoimidazolecarboxamide formyltransferase / IMP cyclohydrolase: purH (P4G45_12255).
11) 1-(5'-Phosphoribosyl)-5-formamido-4-imidazolecarboxamide <=> IMP. IMP + H2O <=> 1-(5'-Phosphoribosyl)-5-formamido-4-imidazolecarboxamide (R01127, EC 3.5.4.10). Catalysed by phosphoribosylaminoimidazolecarboxamide formyltransferase / IMP cyclohydrolase: purH.

## Guanine ribonucleotide biosynthesis, IMP => GDP,GTP (module M00050, complete in this genome)
1) IMP => Xanthosine 5'-phosphate. IMP + NAD+ + H2O <=> Xanthosine 5'-phosphate + NADH + H+ (R01130, EC 1.1.1.205). Catalysed by IMP dehydrogenase: guaB (P4G45_02985).
2) Xanthosine 5'-phosphate => GMP. ATP + Xanthosine 5'-phosphate + Ammonia <=> AMP + Diphosphate + GMP (R01230, EC 6.3.5.2). Catalysed by GMP synthase (glutamine-hydrolysing): guaA (P4G45_12405). Alternatively: ATP + Xanthosine 5'-phosphate + L-Glutamine + H2O <=> AMP + Diphosphate + GMP + L-Glutamate (R01231, EC 6.3.5.2). Catalysed by GMP synthase (glutamine-hydrolysing): guaA.
3) GMP <=> GDP. ATP + GMP <=> ADP + GDP (R00332, EC 2.7.4.8). Catalysed by guanylate kinase: gmk (P4G45_04270).
4) GDP <=> GTP. ATP + GDP <=> ADP + GTP (R00330, EC 2.7.4.6). Catalysed by nucleoside-diphosphate kinase: ndk (P4G45_02470).

## Adenine ribonucleotide biosynthesis, IMP => ADP,ATP (module M00049, complete in this genome)
1) IMP => N6-(1,2-Dicarboxyethyl)-AMP. GTP + IMP + L-Aspartate <=> GDP + Orthophosphate + N6-(1,2-Dicarboxyethyl)-AMP (R01135, EC 6.3.4.4). Catalysed by adenylosuccinate synthase: P4G45_14660.
2) N6-(1,2-Dicarboxyethyl)-AMP => AMP. N6-(1,2-Dicarboxyethyl)-AMP <=> Fumarate + AMP (R01083, EC 4.3.2.2). Catalysed by adenylosuccinate lyase: purB.
3) AMP <=> ADP. Reaction R00127 or R00333.
4) ADP <=> ATP. ATP + NDP <=> ADP + Nucleoside triphosphate (R00331, EC 2.7.4.6). Catalysed by nucleoside-diphosphate kinase: ndk.

## Further reactions
* Adenosine => Inosine. Adenosine + H2O <=> Inosine + Ammonia (R01560, EC 3.5.4.4). Catalysed by purine-nucleoside/S-methyl-5'-thioadenosine phosphorylase / adenosine deaminase: pgeF (P4G45_03940).
* Inosine <=> Hypoxanthine. Inosine + Orthophosphate <=> Hypoxanthine + alpha-D-Ribose 1-phosphate (R01863, EC 2.4.2.1). Catalysed by purine-nucleoside phosphorylase: P4G45_08315; purine-nucleoside/S-methyl-5'-thioadenosine phosphorylase / adenosine deaminase: pgeF.
* Guanosine <=> Guanine. Guanosine + Orthophosphate <=> Guanine + alpha-D-Ribose 1-phosphate (R02147, EC 2.4.2.1). Catalysed by purine-nucleoside phosphorylase: P4G45_08315; purine-nucleoside/S-methyl-5'-thioadenosine phosphorylase / adenosine deaminase: pgeF.
* 1-(5'-Phosphoribosyl)-5-amino-4-imidazolecarboxamide <=> 5-Amino-4-imidazolecarboxyamide. 1-(5'-Phosphoribosyl)-5-amino-4-imidazolecarboxamide + Diphosphate <=> 5-Amino-4-imidazolecarboxyamide + 5-Phospho-alpha-D-ribose 1-diphosphate (R04378, EC 2.4.2.7). Catalysed by adenine phosphoribosyltransferase: P4G45_03015.
* Hypoxanthine => IMP. IMP + Diphosphate <=> Hypoxanthine + 5-Phospho-alpha-D-ribose 1-diphosphate (R01132, EC 2.4.2.8). Catalysed by hypoxanthine phosphoribosyltransferase: hpt (P4G45_10650).
* Adenine <=> Deoxyadenosine. Deoxyadenosine + Orthophosphate <=> Adenine + 2-Deoxy-D-ribose 1-phosphate (R02557, EC 2.4.2.1). Catalysed by purine-nucleoside phosphorylase: P4G45_08315.
* dADP <=> dATP. ATP + dADP <=> ADP + dATP (R01137, EC 2.7.4.6). Catalysed by nucleoside-diphosphate kinase: ndk.
* Deoxyinosine <=> Hypoxanthine. Deoxyinosine + Orthophosphate <=> Hypoxanthine + 2-Deoxy-D-ribose 1-phosphate (R02748, EC 2.4.2.1). Catalysed by purine-nucleoside phosphorylase: P4G45_08315.
* AMP <=> Adenine. AMP + Diphosphate <=> Adenine + 5-Phospho-alpha-D-ribose 1-diphosphate (R00190, EC 2.4.2.7). Catalysed by adenine phosphoribosyltransferase: P4G45_03015.
* Adenosine <=> Adenine. Adenosine + Orthophosphate <=> Adenine + alpha-D-Ribose 1-phosphate (R01561, EC 2.4.2.1). Catalysed by purine-nucleoside phosphorylase: P4G45_08315; purine-nucleoside/S-methyl-5'-thioadenosine phosphorylase / adenosine deaminase: pgeF.
* Xanthine => Xanthosine 5'-phosphate. Xanthosine 5'-phosphate + Diphosphate <=> Xanthine + 5-Phospho-alpha-D-ribose 1-diphosphate (R02142, EC 2.4.2.8). Catalysed by hypoxanthine phosphoribosyltransferase: hpt.
* Xanthosine <=> Xanthine. Xanthosine + Orthophosphate <=> Xanthine + alpha-D-Ribose 1-phosphate (R02297, EC 2.4.2.1). Catalysed by purine-nucleoside phosphorylase: P4G45_08315.
* ATP => AMP. ATP + H2O <=> AMP + Diphosphate (R00087, EC 3.6.1.9). Catalysed by nucleoside triphosphate diphosphatase: mazG (P4G45_05120).
* Guanine => GMP. GMP + Diphosphate <=> Guanine + 5-Phospho-alpha-D-ribose 1-diphosphate (R01229, EC 2.4.2.8). Catalysed by hypoxanthine phosphoribosyltransferase: hpt.
* dGDP <=> dGTP. ATP + dGDP <=> ADP + dGTP (R01857, EC 2.7.4.6). Catalysed by nucleoside-diphosphate kinase: ndk.
* dGMP <=> dGDP. ATP + dGMP <=> ADP + dGDP (R02090, EC 2.7.4.8). Catalysed by guanylate kinase: gmk.
* N6-Succino-2-amino-2'-deoxyadenylate => dZMP. N6-Succino-2-amino-2'-deoxyadenylate <=> dZMP + Fumarate (R12851, EC 4.3.2.2). Catalysed by adenylosuccinate lyase: purB.
* dZMP => dZDP. dZMP + ATP <=> dZDP + ADP (R12852, EC 2.7.4.8). Catalysed by guanylate kinase: gmk.
* dZDP => dZTP. dZDP + ATP <=> dZTP + ADP (R12853, EC 2.7.4.6). Catalysed by nucleoside-diphosphate kinase: ndk.
* Deoxyguanosine <=> Guanine. Deoxyguanosine + Orthophosphate <=> Guanine + 2-Deoxy-D-ribose 1-phosphate (R01969, EC 2.4.2.1). Catalysed by purine-nucleoside phosphorylase: P4G45_08315.
* dGTP => Deoxyguanosine. dGTP + H2O <=> Deoxyguanosine + Triphosphate (R01856, EC 3.1.5.1). Catalysed by dGTPase: dgt (P4G45_12245).
* GTP => GMP. GTP + H2O <=> GMP + Diphosphate (R00426, EC 3.6.1.9). Catalysed by nucleoside triphosphate diphosphatase: mazG.
* GTP => Guanosine 3'-diphosphate 5'-triphosphate. ATP + GTP <=> AMP + Guanosine 3'-diphosphate 5'-triphosphate (R00429, EC 2.7.6.5). Catalysed by GTP diphosphokinase / guanosine-3',5'-bis(diphosphate) 3'-diphosphatase: P4G45_01595.
* Guanosine 3',5'-bis(diphosphate) <=> GDP. Guanosine 3',5'-bis(diphosphate) + H2O <=> GDP + Diphosphate (R00336, EC 3.1.7.2). Catalysed by GTP diphosphokinase / guanosine-3',5'-bis(diphosphate) 3'-diphosphatase: P4G45_01595.
* IDP <=> ITP. ATP + IDP <=> ADP + ITP (R00722, EC 2.7.4.6). Catalysed by nucleoside-diphosphate kinase: ndk.
* ITP => IMP. ITP + H2O <=> IMP + Diphosphate (R00720, EC 3.6.1.66, 3.6.1.8). Catalysed by nucleoside triphosphate diphosphatase: mazG.
* alpha-D-Ribose 1-phosphate <=> D-Ribose 5-phosphate (R01057, EC 5.4.2.2). Catalysed by phosphoglucomutase: pgm (P4G45_06820).
* dIDP <=> dITP. ATP + dIDP <=> ADP + dITP (R03530, EC 2.7.4.6). Catalysed by nucleoside-diphosphate kinase: ndk.
* Sulfate => Adenylyl sulfate. ATP + Sulfate <=> Diphosphate + Adenylyl sulfate (R00529, EC 2.7.7.4). Catalysed by sulfate adenylyltransferase subunit 1: cysN (P4G45_13985); sulfate adenylyltransferase subunit 2: cysD (P4G45_13990).

## Modules complete in this genome
* De novo purine biosynthesis, PRPP + glutamine => IMP (M00048)
* Adenine ribonucleotide biosynthesis, IMP => ADP,ATP (M00049)
* Guanine ribonucleotide biosynthesis, IMP => GDP,GTP (M00050)
